Methylglyoxal degradation in Klebsiella pneumoniae IS43

Class: Secondary metabolite metabolism. Proteins placed by automatic annotation (unreviewed entries).

Sub-pathway: (R)-lactate from methylglyoxal
Step 1 of 2: lactoylglutathione lyase (EC 4.4.1.5). Genes: W1DD01
  (R)-S-lactoylglutathione = methylglyoxal + glutathione [RHEA:19069]
Step 2 of 2: hydroxyacylglutathione hydrolase (EC 3.1.2.6). Genes: gloB (W1DSX3)
  an S-(2-hydroxyacyl)glutathione + H2O = a 2-hydroxy carboxylate + glutathione + H(+) [RHEA:21864]
